Pathway: Galactose metabolism - Actinia tenebrosa (Australian red waratah sea anemone)
KEGG pathway aten00052
Organism: Actinia tenebrosa (Australian red waratah sea anemone) (Eukaryotes > Animals > other Eumetazoa > Cnidarians)
Derived from the reference map by orthology, which does not show that the pathway is active here.
Class: Metabolism > Carbohydrate metabolism

Galactose degradation, Leloir pathway, galactose => alpha-D-glucose-1P (module M00632, complete in this genome)
(1) D-Galactose <=> alpha-D-Galactose (R10619, EC 5.1.3.3). Catalysed by aldose 1-epimerase: 116296960.
(2) alpha-D-Galactose => alpha-D-Galactose 1-phosphate. ATP + alpha-D-Galactose <=> ADP + alpha-D-Galactose 1-phosphate (R01092, EC 2.7.1.6). Catalysed by galactokinase: 116295069.
(3) alpha-D-Galactose 1-phosphate + UDP-glucose <=> UDP-alpha-D-galactose + D-Glucose 1-phosphate. UDP-glucose + alpha-D-Galactose 1-phosphate <=> D-Glucose 1-phosphate + UDP-alpha-D-galactose (R00955, EC 2.7.7.12). Catalysed by UDPglucose--hexose-1-phosphate uridylyltransferase: 116290789.
(4) UDP-alpha-D-galactose <=> UDP-glucose. UDP-glucose <=> UDP-alpha-D-galactose (R00291, EC 5.1.3.2). Catalysed by UDP-glucose 4-epimerase: 116288782.

Further reactions
  D-Tagatose 6-phosphate <=> D-Tagatose 1,6-bisphosphate. D-Tagatose 6-phosphate + ATP <=> D-Tagatose 1,6-bisphosphate + ADP (R03236, EC 2.7.1.11). Catalysed by 6-phosphofructokinase 1: 116304680.
  D-Tagatose 6-phosphate <=> D-Tagatose 1,6-bisphosphate. CTP + D-Tagatose 6-phosphate <=> CDP + D-Tagatose 1,6-bisphosphate (R03237, EC 2.7.1.11). Catalysed by 6-phosphofructokinase 1: 116304680.
  D-Tagatose 6-phosphate <=> D-Tagatose 1,6-bisphosphate. UTP + D-Tagatose 6-phosphate <=> UDP + D-Tagatose 1,6-bisphosphate (R03238, EC 2.7.1.11). Catalysed by 6-phosphofructokinase 1: 116304680.
  D-Tagatose 6-phosphate <=> D-Tagatose 1,6-bisphosphate. ITP + D-Tagatose 6-phosphate <=> IDP + D-Tagatose 1,6-bisphosphate (R03239, EC 2.7.1.11). Catalysed by 6-phosphofructokinase 1: 116304680.
  Lactose => alpha-D-Glucose + D-Galactose. Lactose + H2O <=> alpha-D-Glucose + D-Galactose (R01678, EC 3.2.1.23). Catalysed by beta-galactosidase: 116296428.
  alpha-D-Glucose <=> alpha-D-Glucose 6-phosphate. ATP + alpha-D-Glucose <=> ADP + alpha-D-Glucose 6-phosphate (R01786, EC 2.7.1.1). Catalysed by hexokinase: 116303537.
  alpha-D-Glucose 6-phosphate <=> alpha-D-Glucose. alpha-D-Glucose 6-phosphate + H2O <=> alpha-D-Glucose + Orthophosphate (R01788, EC 3.1.3.9). Catalysed by glucose-6-phosphatase: 116296959.
  Sucrose => D-Glucose + D-Fructose. Sucrose + H2O <=> D-Fructose + D-Glucose (R00801, EC 3.2.1.20). Catalysed by alpha-glucosidase: 116290000; lysosomal alpha-glucosidase: 116308764.
  D-Glucose 1-phosphate <=> UDP-glucose. UTP + D-Glucose 1-phosphate <=> Diphosphate + UDP-glucose (R00289, EC 2.7.7.9). Catalysed by UTP--glucose-1-phosphate uridylyltransferase: 116294383.
  D-Glucose 1-phosphate <=> alpha-D-Glucose 6-phosphate (R00959, EC 5.4.2.2). Catalysed by phosphoglucomutase: 116307973; phosphoglucomutase / phosphopentomutase: 116307410.

Compounds on the reference map, across all species
UDP-glucose; D-Glucose; UDP-alpha-D-galactose; D-Fructose 6-phosphate; Sucrose; D-Fructose; D-Glucose 1-phosphate; Glycerone phosphate; Glycerol; D-Glyceraldehyde 3-phosphate; D-Galactose; myo-Inositol; D-Mannose; Lactose; alpha-D-Glucose; alpha-D-Galactose 1-phosphate; Raffinose; D-Glyceraldehyde; alpha-D-Glucose 6-phosphate; D-Sorbitol; D-Tagatose; D-Galactonate; alpha-D-Galactose; D-Tagatose 6-phosphate; D-Galactose 6-phosphate; N-Acetyl-D-galactosamine; 2-Dehydro-3-deoxy-D-galactonate; alpha-D-Galactosyl-(1->3)-1D-myo-inositol; 2-Dehydro-3-deoxy-6-phospho-D-galactonate; Stachyose; Galactitol; D-Galactosamine; D-Galactono-1,5-lactone; D-Galactono-1,4-lactone; UDP-alpha-D-galactofuranose; D-Tagatose 1,6-bisphosphate; Lactose 6'-phosphate; Melibiitol; Epimelibiose; 3-beta-D-Galactosyl-sn-glycerol; Melibiose; D-Gal alpha 1->6D-Gal alpha 1->6D-Glucose; Galactan; Galactitol 1-phosphate; N-Acetyl-D-galactosamine 6-phosphate; D-Galactosamine 6-phosphate

Modules complete in this genome
  Galactose degradation, Leloir pathway, galactose => alpha-D-glucose-1P (M00632)
  UDP-Gal biosynthesis, Gal => UDP-Gal (M00554)

Related pathways
  Glycolysis / Gluconeogenesis; Pentose phosphate pathway; Pentose and glucuronate interconversions; Fructose and mannose metabolism; Amino sugar and nucleotide sugar metabolism
